Organism: Zea mays

Inferred computationally, by protein orthology, from the curated rice pathway; names of forms and residue numbers follow that pathway's proteins.

Steps in order:

Step 1. Activation of E2F:DP complex
Equation: DP:E2F:RBR → DP:E2F + Phospho-RBR
Compartment: nucleoplasm
Enzyme or catalyst: Phospho-CDKA:CycD, cyclin-dependent protein serine/threonine kinase activity (EC 2.7.11.22)
Where:
  DP:E2F:RBR = complex of LOC103636175, E2F, RBR
  E2F = any of Homologues of E2F1, LOC100192057, LOC100285276
  Homologues of E2F1 = any of LOC100285220, LOC100279729
  RBR = any of Homologues of RBR1, Homologues of RBR2
  Homologues of RBR1 = any of RBR3, Zm00001d052695
  Homologues of RBR2 = any of LOC541652, RBR1
  DP:E2F = complex of LOC103636175, E2F
  Phospho-RBR = any of Homologues of Phospho-RBR1, Homologues of Phospho-RBR2
  Homologues of Phospho-RBR1 = any of phospho-Zm00001d031678 (RBR3), phospho-Zm00001d052695
  phospho-Zm00001d031678 (RBR3): with phosphorylated residue
  phospho-Zm00001d052695: with phosphorylated residue
  Homologues of Phospho-RBR2 = any of phospho-Zm00001d052666 (LOC541652), phospho-Zm00001d007407 (RBR1)
  phospho-Zm00001d052666 (LOC541652): with phosphorylated residue
  phospho-Zm00001d007407 (RBR1): with phosphorylated residue
  Phospho-CDKA:CycD = complex of CycD, phospho-Zm00001d053930 (LOC100273306)
  CycD = any of LOC100283450, Homologues of CycD3-2, LOC103647502, Homologues of CycD4-2
  Homologues of CycD3-2 = any of LOC100285752, LOC100502214
  Homologues of CycD4-2 = any of LOC100285876, LOC103643161
  phospho-Zm00001d053930 (LOC100273306): with phosphorylated residue

Members (sub-pathways included) (52): LOC100191506, LOC100191752, LOC100192057, LOC100193296, LOC100194009, LOC100216891, LOC100272286, LOC100273306, LOC100273584, LOC100273978, LOC100274219, LOC100274350, LOC100279729, LOC100279753, LOC100279993, LOC100280492, LOC100280690, LOC100280726, LOC100281587, LOC100283450, LOC100284755, LOC100285013, LOC100285220, LOC100285276, LOC100285752, LOC100285876, LOC100304310, LOC100382678, LOC100383008, LOC100383027, LOC100383139, LOC100384853, LOC100501077, LOC100502214, LOC103634545, LOC103636175, LOC103638085, LOC103643161, LOC103646962, LOC103647502, LOC541652, LOC541939, LOC542079, LOC542206, MCM7, RBR1, RBR3, ROA2, Zm00001d035666, Zm00001d044661, Zm00001d052695, orc2

These steps make up the pathway: G1/S transition
Plant Reactome R-ZMA-9640887

Part of: Mitosis
Contains the pathways:
- Assembly of pre-replication complex (followed by: Activation of pre-replication complex)
- Activation of pre-replication complex